Organism: Callithrix jacchus

Receptors in cell-cell communication lists:
- ITGA5: listed by ConnectomeDB2025; inferred from the human pair; PMID 9914169
- ITGA9: listed by ConnectomeDB2025; inferred from the human pair; PMID 10944520
- ITGAV: listed by ConnectomeDB2025; inferred from the human pair; PMID 9516430, 9914169
- ITGB1: listed by ConnectomeDB2025; inferred from the human pair; PMID 10944520, 9914169
- ITGB3: listed by ConnectomeDB2025; inferred from the human pair; PMID 9516430, 9914169

Ligand: ADAM15